Peptidoglycan biosynthesis in Staphylococcus xylosus

Class: Cell wall biogenesis. Proteins placed by automatic annotation (unreviewed entries).

Member: UDP-N-acetylglucosamine 1-carboxyvinyltransferase (EC 2.5.1.7). Genes: murA (FEZ53_12870, A7KJH5)
  phosphoenolpyruvate + UDP-N-acetyl-alpha-D-glucosamine = UDP-N-acetyl-3-O-(1-carboxyvinyl)-alpha-D-glucosamine + phosphate [RHEA:18681]
Member: lipid II isoglutaminyl synthase (glutamine-hydrolyzing) (EC 6.3.5.13). Genes: murT (A7KJH4)
  beta-D-GlcNAc-(1->4)-Mur2Ac(oyl-L-Ala-gamma-D-Glu-L-Lys-D-Ala-D-Ala)-di-trans,octa-cis-undecaprenyl diphosphate + L-glutamine + ATP + H2O = beta-D-GlcNAc-(1->4)-Mur2Ac(oyl-L-Ala-D-isoglutaminyl-L-Lys-D-Ala-D-Ala)-di-trans,octa-cis-undecaprenyl diphosphate + L-glutamate + ADP + phosphate + H(+) [RHEA:57928]
  beta-D-GlcNAc-(1->4)-Mur2Ac(oyl-L-Ala-gamma-D-Glu-L-Lys-D-Ala-D-Ala)-di-trans,octa-cis-undecaprenyl diphosphate + ATP = beta-D-GlcNAc-(1->4)-Mur2Ac(oyl-L-Ala-gamma-D-O-P-Glu-L-Lys-D-Ala-D-Ala)-di-trans,octa-cis-undecaprenyl diphosphate + ADP [RHEA:59488]
  beta-D-GlcNAc-(1->4)-Mur2Ac(oyl-L-Ala-gamma-D-O-P-Glu-L-Lys-D-Ala-D-Ala)-di-trans,octa-cis-undecaprenyl diphosphate + NH4(+) = beta-D-GlcNAc-(1->4)-Mur2Ac(oyl-L-Ala-D-isoglutaminyl-L-Lys-D-Ala-D-Ala)-di-trans,octa-cis-undecaprenyl diphosphate + phosphate + H(+) [RHEA:57932]
